Pathway: Biosynthesis of various plant secondary metabolites - Candidatus Phaeomarinibacter ectocarpi
KEGG pathway pect00999
Organism: Candidatus Phaeomarinibacter ectocarpi (Prokaryotes > Bacteria > Alphaproteobacteria > Phaeomarinibacter)
Genes are placed on KEGG's reference pathway by orthology. The organism may not use every step.
Only part of this genome's gene assignments is listed here.
Class: Metabolism > Biosynthesis of other secondary metabolites

Reactions
L-Methionine => S-Adenosyl-L-methionine. Orthophosphate + Diphosphate + S-Adenosyl-L-methionine <=> ATP + L-Methionine + H2O (R00177, EC 2.5.1.6). Catalysed by S-adenosylmethionine synthetase: BN1012_Phect1635.
3-Dehydroshikimate => 3,5-Dehydroshikimate. 3-Dehydroshikimate + NADP+ <=> 3,5-Dehydroshikimate + NADPH + H+ (R12885, EC 1.1.1.25). Catalysed by shikimate dehydrogenase: BN1012_Phect1565.
